Pathway: Novobiocin biosynthesis - Clostridium baratii
KEGG pathway cbv00401
Organism: Clostridium baratii (Prokaryotes > Bacteria > Clostridia > Clostridium)
Projected from a reference pathway through KEGG orthologs, so not all of it need apply to this organism.
Class: Metabolism > Biosynthesis of other secondary metabolites

Reactions
L-Tyrosine <=> 3-(4-Hydroxyphenyl)pyruvate. L-Tyrosine + 2-Oxoglutarate <=> 3-(4-Hydroxyphenyl)pyruvate + L-Glutamate (R00734, EC 2.6.1.1, 2.6.1.9). Catalysed by aspartate aminotransferase: U729_82; histidinol-phosphate aminotransferase: hisC (U729_1854), hisC (U729_768).
Prephenate => 3-(4-Hydroxyphenyl)pyruvate. Prephenate + NAD+ <=> 3-(4-Hydroxyphenyl)pyruvate + CO2 + NADH + H+ (R01728, EC 1.3.1.12). Catalysed by prephenate dehydrogenase: U729_415.

Compounds on the reference map, across all species
L-Tyrosine; L-Proline; Prephenate; 3-(4-Hydroxyphenyl)pyruvate; Coumermycin A1; Novobiocin; Clorobiocin; 3-Dimethylallyl-4-hydroxyphenylpyruvate; 3-Dimethylallyl-4-hydroxymandelic acid; 3-Dimethylallyl-4-hydroxybenzoate; 3-Dimethylallyl-4-hydroxybenzaldehyde; 3-Dimethylallyl-beta-hydroxy-L-tyrosyl-[pcp]; L-Tyrosyl-[pcp]; beta-Hydroxy-L-tyrosyl-[pcp]; beta-Keto-L-tyrosyl-[pcp]; 2-Hydroxy-beta-keto-L-tyrosyl-[pcp]; 3-Amino-4,7-dihydroxycoumarin; 3-Amino-4,7-dihydroxy-8-chlorocoumarin; L-Prolyl-[pcp]; Chlorobiocic acid; Novclobiocin 105; Novclobiocin 104; Novobiocic acid; Demethyldecarbamoylnovobiocin; Decarbamoylnovobiocin; 3-Methylpyrrole-2,4-dicarboxylic acid; Coumermic acid; Coumermycin D; dTDP-5-dimethyl-L-lyxose; Pyrrole-2-carbonyl-[pcp]; 8-Demethylnovobiocic acid; 5-[[(4,7-Dihydroxy-2-oxo-2H-1-benzopyran-3-yl)amino]carbonyl]-4-methyl-1H-pyrrole-3-carboxylate

Drugs
Coumermycin (USAN)

Related pathways
Arginine and proline metabolism; Phenylalanine, tyrosine and tryptophan biosynthesis
